Organism: Petunia axillaris
Source: MapMan bin assignment (PLAZA 5.0)

Genes assigned to this bin (5):
Peaxi162Scf00130g01324, Peaxi162Scf00193g00119, Peaxi162Scf00815g00234, Peaxi162Scf00876g00436, Peaxi162Scf01081g00015

MapMan bin: Protein biosynthesis > ribosome biogenesis > large ribosomal subunit (LSU) > LSU proteome > component RPL13
Identifier: 17.1.2.1.13
Parent bin: Protein biosynthesis > ribosome biogenesis > large ribosomal subunit (LSU) > LSU proteome
